MapMan bin: Vesicle trafficking > exocytic trafficking > Exocyst complex > component EXO84
Species: Carica papaya
Database: MapMan bin assignment (PLAZA 5.0)
Identifier: 22.5.1.8
Parent bin: Vesicle trafficking > exocytic trafficking > Exocyst complex

Genes assigned to this bin (4):
Cpa.g.sc135.33 Cpa.g.sc165.42 Cpa.g.sc173.10 Cpa.g.sc5.299
